Lipoprotein biosynthesis (signal peptide cleavage) in Granulicatella adiacens ATCC 49175

Class: Protein modification. Proteins placed by automatic annotation (unreviewed entries).

Other members. Genes: lspA (HMPREF0444_0392, C8NEP7)
